One subsystem of AGORA2 Lactobacillus farciminis KCTC 3681 DSM 20184, a genome-scale metabolic model of Lactobacillus farciminis KCTC 3681 DSM 20184, version 2.01: 143 reactions and 132 genes.
Reactions are grouped by the subsystem they have in other AGORA2 strains.

- meso-2,6-Diaminoheptanedioate [extracellular] + H+ [extracellular] ⇌ meso-2,6-Diaminoheptanedioate [cytoplasm] + H+ [cytoplasm]. meso-2,6-Diaminoheptanedioate transport via proton symport, reversible, no gene assigned.
- 4-hydroxybenzoate [extracellular] + H+ [extracellular] ⇌ 4-hydroxybenzoate [cytoplasm] + H+ [cytoplasm]. 4-Hydroxybenzoate transport via proton symport, no gene assigned.
- 5-Fluorouracil [extracellular] ⇌ 5-Fluorouracil [cytoplasm]. 5-Fluorouracil transport via Faciliated Diffusion, no gene assigned.
- Acetaldehyde [extracellular] ⇌ Acetaldehyde [cytoplasm]. Acetaldehyde Reversible Transport, no gene assigned.
- N-acetyl-D-glucosamine [extracellular] + Phosphoenolpyruvate [cytoplasm] → N-acetyl-D-glucosamine 6-phosphate(2-) [cytoplasm] + Pyruvate [cytoplasm]. N-Acetyl-D-glucosamine transport via PEP:Pyr PTS (EC 2.7.1.69), encoded by unknown gene and (FC68_RS08985 or FC68_RS01295) and (FC68_RS01295 or FC68_RS08985) and FC68_RS10875.
- Acetate [extracellular] ⇌ Acetate [cytoplasm]. acetate transporter, no gene assigned.
- L-alanyl-L-aspartate [extracellular] + ATP [cytoplasm] + H2O [cytoplasm] → ADP [cytoplasm] + L-alanyl-L-aspartate [cytoplasm] + H+ [cytoplasm] + phosphate [cytoplasm]. L-alanyl-L-aspartate transport via ABC system, encoded by FC68_RS09370 or FC68_RS09380 or FC68_RS09375 or FC68_RS09390.
- L-alanyl-L-glutamine [extracellular] + ATP [cytoplasm] + H2O [cytoplasm] → ADP [cytoplasm] + L-alanyl-L-glutamine [cytoplasm] + H+ [cytoplasm] + phosphate [cytoplasm]. L-alanyl-L-glutamine transport via ABC system, encoded by FC68_RS09370 or FC68_RS09380 or FC68_RS09375 or FC68_RS09390.
- L-alanyl-L-glutamate [extracellular] + ATP [cytoplasm] + H2O [cytoplasm] → ADP [cytoplasm] + L-alanyl-L-glutamate [cytoplasm] + H+ [cytoplasm] + phosphate [cytoplasm]. L-alanyl-L-glutamate transport via ABC system, encoded by FC68_RS09370 or FC68_RS09380 or FC68_RS09375 or FC68_RS09390.
- L-alanylglycine [extracellular] + ATP [cytoplasm] + H2O [cytoplasm] → ADP [cytoplasm] + L-alanylglycine [cytoplasm] + H+ [cytoplasm] + phosphate [cytoplasm]. L-alanylglycine transport via ABC system, encoded by FC68_RS09370 or FC68_RS09380 or FC68_RS09375 or FC68_RS09390.
- L-alanyl-L-histidine [extracellular] + ATP [cytoplasm] + H2O [cytoplasm] → ADP [cytoplasm] + L-alanyl-L-histidine [cytoplasm] + H+ [cytoplasm] + phosphate [cytoplasm]. L-alanyl-L-histidine transport via ABC system, encoded by FC68_RS09370 or FC68_RS09380 or FC68_RS09375 or FC68_RS09390.
- L-alanyl-L-leucine [extracellular] + ATP [cytoplasm] + H2O [cytoplasm] → ADP [cytoplasm] + L-alanyl-L-leucine [cytoplasm] + H+ [cytoplasm] + phosphate [cytoplasm]. L-alanyl-L-leucine transport via ABC system, encoded by FC68_RS09370 or FC68_RS09380 or FC68_RS09375 or FC68_RS09390.
- L-alanyl-L-threonine [extracellular] + ATP [cytoplasm] + H2O [cytoplasm] → ADP [cytoplasm] + L-alanyl-L-threonine [cytoplasm] + H+ [cytoplasm] + phosphate [cytoplasm]. L-alanyl-L-threonine transport via ABC system, encoded by FC68_RS09370 or FC68_RS09380 or FC68_RS09375 or FC68_RS09390.
- Allantoin [extracellular] + H+ [extracellular] ⇌ Allantoin [cytoplasm] + H+ [cytoplasm]. Allatoin transport in via proton symport, encoded by FC68_RS08970.
- Arbutin [extracellular] + Phosphoenolpyruvate [cytoplasm] → Arbutin 6-phosphate [cytoplasm] + Pyruvate [cytoplasm]. arbutin transport via PEP:Pyr PTS, encoded by FC68_RS10875 and (FC68_RS01420 or FC68_RS11370) and unknown gene and (FC68_RS01420 or FC68_RS11370) and (FC68_RS01420 or FC68_RS11370 or FC68_RS11410).
- L-arabinose [extracellular] + ATP [cytoplasm] + H2O [cytoplasm] → ADP [cytoplasm] + L-arabinose [cytoplasm] + H+ [cytoplasm] + phosphate [cytoplasm]. L-arabinose transport via ABC system (EC 3.6.3.17), encoded by (FC68_RS02580 and unknown gene and FC68_RS02575) or FC68_RS02585.
- Arsenobetaine [extracellular] + ATP [cytoplasm] + H2O [cytoplasm] → ADP [cytoplasm] + Arsenobetaine [cytoplasm] + H+ [cytoplasm] + phosphate [cytoplasm]. arsenobetaine transport in via ABC system, encoded by FC68_RS06625 and unknown gene and FC68_RS06630.
- ATP [cytoplasm] + butanesulfonate [extracellular] + H2O [cytoplasm] → ADP [cytoplasm] + butanesulfonate [cytoplasm] + H+ [cytoplasm] + phosphate [cytoplasm]. butanesulfonate transport via ABC system, encoded by FC68_RS11360 and FC68_RS11355 and FC68_RS11335.
- calcium(2+) [extracellular] + H+ [cytoplasm] → calcium(2+) [cytoplasm] + H+ [extracellular]. Calcium transport via proton antiport, irreversible, no gene assigned.
- ATP [cytoplasm] + Cadmium [cytoplasm] + H2O [cytoplasm] → ADP [cytoplasm] + Cadmium [extracellular] + H+ [cytoplasm] + phosphate [cytoplasm]. cadmium transport out via ABC system (EC 3.6.3.3, 3.6.3.46), encoded by FC68_RS05115 or FC68_RS04205 or FC68_RS05540 or FC68_RS07850.
- Cadmium [cytoplasm] + H+ [extracellular] + potassium [extracellular] ⇌ Cadmium [extracellular] + H+ [cytoplasm] + potassium [cytoplasm]. cadmium transport out via antiport, reversible, encoded by FC68_RS01245.
- potassium [extracellular] ⇌ potassium [cytoplasm]. potassium transport via uniport reversible (facilitated diffusion), no gene assigned.
- H+ [extracellular] + potassium [extracellular] + Zinc [cytoplasm] ⇌ H+ [cytoplasm] + potassium [cytoplasm] + Zinc [extracellular]. Zinc transport out via antiport, encoded by FC68_RS01245.
- ATP [cytoplasm] + H2O [cytoplasm] + Zinc [extracellular] → ADP [cytoplasm] + H+ [cytoplasm] + phosphate [cytoplasm] + Zinc [cytoplasm]. zinc transport via ABC system (EC 3.6.3.5), encoded by (FC68_RS11965 or FC68_RS11980) and (FC68_RS11840 or FC68_RS11435) and FC68_RS11970.
- cellobiose [extracellular] + Phosphoenolpyruvate [cytoplasm] → 6-Phospho-beta-D-glucosyl-(1,4)-D-glucose [cytoplasm] + Pyruvate [cytoplasm]. cellobiose transport via PEPPyr PTS, encoded by ((FC68_RS11415 or FC68_RS01070 or FC68_RS00930 or FC68_RS06910 or FC68_RS11760 or FC68_RS07765) and (FC68_RS11130 or FC68_RS11410 or FC68_RS00935)) or FC68_RS11420 or FC68_RS11135 or FC68_RS00940 or FC68_RS11730.
- ATP [cytoplasm] + L-cysteinylglycine [extracellular] + H2O [cytoplasm] → ADP [cytoplasm] + L-cysteinylglycine [cytoplasm] + H+ [cytoplasm] + phosphate [cytoplasm]. L-cysteinylglycine transport via ABC system, encoded by FC68_RS09370 or FC68_RS09380 or FC68_RS09375 or FC68_RS09390.
- CO2 [extracellular] ⇌ CO2 [cytoplasm]. CO2 Transporter via Diffusion, no gene assigned.
- Co2+ [cytoplasm] ⇌ Co2+ [extracellular]. cobalt transport in/out via permease (no H+), encoded by FC68_RS00225.
- cytosine [extracellular] + H+ [extracellular] → cytosine [cytoplasm] + H+ [cytoplasm]. cytosine transport in via proton symport, encoded by FC68_RS08970.
- ATP [cytoplasm] + crotonobetaine [extracellular] + H2O [cytoplasm] → ADP [cytoplasm] + crotonobetaine [cytoplasm] + H+ [cytoplasm] + phosphate [cytoplasm]. Crotono-betaine ABC transport, encoded by FC68_RS06630 and unknown gene and FC68_RS06625.
- laurate [extracellular] ⇌ laurate [cytoplasm]. Fatty acid (dodecanoate) transport via facilitated irreversible diffusion, no gene assigned.
- ATP [cytoplasm] + Dextrin [extracellular] + H2O [cytoplasm] → ADP [cytoplasm] + Dextrin [cytoplasm] + H+ [cytoplasm] + phosphate [cytoplasm]. Dextrin uptake via ABC transporter, no gene assigned.
- ATP [cytoplasm] + 2-deoxy-D-ribose [extracellular] + H2O [cytoplasm] → ADP [cytoplasm] + 2-deoxy-D-ribose [cytoplasm] + H+ [cytoplasm] + phosphate [cytoplasm]. Deoxyribose transport via ABC system, encoded by unknown gene and FC68_RS05395 and unknown genes.
- H+ [extracellular] + D-lactate [extracellular] ⇌ H+ [cytoplasm] + D-lactate [cytoplasm]. D-Lactate Transport via Proton Symport, no gene assigned.
- ATP [cytoplasm] + ethanesulfonate [extracellular] + H2O [cytoplasm] → ADP [cytoplasm] + ethanesulfonate [cytoplasm] + H+ [cytoplasm] + phosphate [cytoplasm]. ethanesulfonate transport via ABC system, encoded by FC68_RS11360 and FC68_RS11335 and FC68_RS11355.
- Ethanol [extracellular] + H+ [extracellular] ⇌ Ethanol [cytoplasm] + H+ [cytoplasm]. ethanol reversible transport via proton symport, no gene assigned.
- 5-Fluorocytosine [extracellular] ⇌ 5-Fluorocytosine [cytoplasm]. 5-fluorocytosine transport via Faciliated Diffusion, no gene assigned.
- ATP [cytoplasm] + Fe2+ [extracellular] + H2O [cytoplasm] → ADP [cytoplasm] + Fe2+ [cytoplasm] + H+ [cytoplasm] + phosphate [cytoplasm]. iron (II) transport via ABC system, no gene assigned.
- ATP [cytoplasm] + Fe3+ [extracellular] + H2O [cytoplasm] → ADP [cytoplasm] + Fe3+ [cytoplasm] + H+ [cytoplasm] + phosphate [cytoplasm]. iron (III) transport via ABC system (EC 3.6.3.30), no gene assigned.
- Folate [extracellular] + H+ [extracellular] ⇌ Folate [cytoplasm] + H+ [cytoplasm]. Folate Transport via Proton Symport, no gene assigned.
- Formate [extracellular] + H+ [extracellular] ⇌ Formate [cytoplasm] + H+ [cytoplasm]. formate transport in via proton symport, encoded by FC68_RS08850.
- D-Fructose [extracellular] + Phosphoenolpyruvate [cytoplasm] → D-Fructose 1-phosphate [cytoplasm] + Pyruvate [cytoplasm]. D-fructose transport via PEP:Pyr PTS, encoded by FC68_RS00785 and FC68_RS10875 and FC68_RS00785 and unknown gene and FC68_RS00785.
- galactitol [extracellular] + Phosphoenolpyruvate [cytoplasm] → Galactitol 1-phosphate [cytoplasm] + Pyruvate [cytoplasm]. Galactitol transport via PEP:Pyr PTS, encoded by unknown genes and FC68_RS10875.
- ATP [cytoplasm] + D-Galactose [extracellular] + H2O [cytoplasm] → ADP [cytoplasm] + D-Galactose [cytoplasm] + H+ [cytoplasm] + phosphate [cytoplasm]. D-galactose transport via ABC system (EC 3.6.3.17), no gene assigned.
- D-Glucosamine [extracellular] + Phosphoenolpyruvate [cytoplasm] → D-Glucosamine 6-phosphate [cytoplasm] + Pyruvate [cytoplasm]. D-glucosamine transport via PEP:Pyr PTS, encoded by FC68_RS10875 and unknown gene.
- ATP [cytoplasm] + gamma-butyrobetaine [extracellular] + H2O [cytoplasm] → ADP [cytoplasm] + gamma-butyrobetaine [cytoplasm] + H+ [cytoplasm] + phosphate [cytoplasm]. gbbtn[c] ABC transport, encoded by FC68_RS06630 and unknown gene and FC68_RS06625.
- ATP [cytoplasm] + D-glucose [extracellular] + H2O [cytoplasm] → ADP [cytoplasm] + D-glucose [cytoplasm] + H+ [cytoplasm] + phosphate [cytoplasm]. D-glucose transport via ABC system (EC 3.6.3.17), encoded by (FC68_RS02575 and unknown gene and FC68_RS02580) or FC68_RS02585.
- D-glucose [extracellular] + Phosphoenolpyruvate [cytoplasm] → D-Glucose 6-phosphate [cytoplasm] + Pyruvate [cytoplasm]. D-glucose transport via PEP:Pyr PTS, encoded by (FC68_RS10875 and unknown genes or ((FC68_RS07615 or FC68_RS08930) and (FC68_RS08930 or FC68_RS07615)).
- ATP [cytoplasm] + L-glutamine [extracellular] + H2O [cytoplasm] → ADP [cytoplasm] + L-glutamine [cytoplasm] + H+ [cytoplasm] + phosphate [cytoplasm]. L-glutamine transport via ABC system (EC 3.6.3.21), encoded by FC68_RS08335 and unknown gene and FC68_RS08325.
- L-glutamate [extracellular] + H+ [extracellular] ⇌ L-glutamate [cytoplasm] + H+ [cytoplasm]. L-glutamate transport via proton symport, reversible, encoded by FC68_RS10950.
- ATP [cytoplasm] + Glycyl-L-asparagine [extracellular] + H2O [cytoplasm] → ADP [cytoplasm] + Glycyl-L-asparagine [cytoplasm] + H+ [cytoplasm] + phosphate [cytoplasm]. Glycyl-L-asparagine transport via ABC system, encoded by FC68_RS09370 or FC68_RS09380 or FC68_RS09375 or FC68_RS09390.
- ATP [cytoplasm] + Glycyl-L-aspartate [extracellular] + H2O [cytoplasm] → ADP [cytoplasm] + Glycyl-L-aspartate [cytoplasm] + H+ [cytoplasm] + phosphate [cytoplasm]. Glycyl-L-aspartate transport via ABC system, encoded by FC68_RS09370 or FC68_RS09380 or FC68_RS09375 or FC68_RS09390.
- ATP [cytoplasm] + glycine betaine [extracellular] + H2O [cytoplasm] → ADP [cytoplasm] + glycine betaine [cytoplasm] + H+ [cytoplasm] + phosphate [cytoplasm]. Glycine betaine transport via ABC system, encoded by (FC68_RS06630 and FC68_RS06625 and unknown gene) or FC68_RS04100 or FC68_RS04095 or FC68_RS06625.
- ATP [cytoplasm] + Glycerol 3-phosphate [extracellular] + H2O [cytoplasm] → ADP [cytoplasm] + Glycerol 3-phosphate [cytoplasm] + H+ [cytoplasm] + phosphate [cytoplasm]. sn-Glycerol 3-phosphate transport via ABC system (EC 3.6.3.20), encoded by FC68_RS07400 or FC68_RS07415 or FC68_RS07410 or FC68_RS07405.
- ATP [cytoplasm] + Gly-Cys [extracellular] + H2O [cytoplasm] → ADP [cytoplasm] + Gly-Cys [cytoplasm] + H+ [cytoplasm] + phosphate [cytoplasm]. Gly-Cys ABC transporter, encoded by FC68_RS09370 or FC68_RS09380 or FC68_RS09375 or FC68_RS09390.
- Glycerol [cytoplasm] ⇌ Glycerol [extracellular]. Glycerol Transport via Channel, encoded by FC68_RS07435 or FC68_RS07650 or FC68_RS07995.
- ATP [cytoplasm] + Glycyl-L-glutamine [extracellular] + H2O [cytoplasm] → ADP [cytoplasm] + Glycyl-L-glutamine [cytoplasm] + H+ [cytoplasm] + phosphate [cytoplasm]. Glycyl-L-glutamine transport via ABC system, encoded by FC68_RS09370 or FC68_RS09380 or FC68_RS09375 or FC68_RS09390.
- ATP [cytoplasm] + Glycyl-L-glutamate [extracellular] + H2O [cytoplasm] → ADP [cytoplasm] + Glycyl-L-glutamate [cytoplasm] + H+ [cytoplasm] + phosphate [cytoplasm]. Glycyl-L-glutamate transport via ABC system, encoded by FC68_RS09370 or FC68_RS09380 or FC68_RS09375 or FC68_RS09390.
- Glycylleucine [extracellular] + H+ [extracellular] → Glycylleucine [cytoplasm] + H+ [cytoplasm]. Transport of Glycylleucine by the Apical Pept1 Amino Acid Transporters, encoded by FC68_RS09370 or FC68_RS09380 or FC68_RS09375 or FC68_RS09390.
- ATP [cytoplasm] + Glycyl-L-methionine [extracellular] + H2O [cytoplasm] → ADP [cytoplasm] + Glycyl-L-methionine [cytoplasm] + H+ [cytoplasm] + phosphate [cytoplasm]. Glycyl-L-methionine transport via ABC system, encoded by FC68_RS09370 or FC68_RS09380 or FC68_RS09375 or FC68_RS09390.
- ATP [cytoplasm] + Glycylphenylalanine [extracellular] + H2O [cytoplasm] → ADP [cytoplasm] + Glycylphenylalanine [cytoplasm] + H+ [cytoplasm] + phosphate [cytoplasm]. Glycyl-L-phenylalanine transport via ABC system, encoded by FC68_RS09370 or FC68_RS09380 or FC68_RS09375 or FC68_RS09390.
- ATP [cytoplasm] + Glycylproline [extracellular] + H2O [cytoplasm] → ADP [cytoplasm] + Glycylproline [cytoplasm] + H+ [cytoplasm] + phosphate [cytoplasm]. Glycyl-L-proline transport via ABC system, encoded by FC68_RS09370 or FC68_RS09380 or FC68_RS09375 or FC68_RS09390.
- ATP [cytoplasm] + Glycyl-L-tyrosine [extracellular] + H2O [cytoplasm] → ADP [cytoplasm] + Glycyl-L-tyrosine [cytoplasm] + H+ [cytoplasm] + phosphate [cytoplasm]. Glycyl-L-tyrosine transport via ABC system, encoded by FC68_RS09370 or FC68_RS09380 or FC68_RS09375 or FC68_RS09390.
- Guanosine [extracellular] + H+ [extracellular] → Guanosine [cytoplasm] + H+ [cytoplasm]. guanosine transport in via proton symport, no gene assigned.
- H2O [extracellular] ⇌ H2O [cytoplasm]. H2O Transport via Diffusion, no gene assigned.
- ATP [cytoplasm] + H2O [cytoplasm] + Protoheme [extracellular] → ADP [cytoplasm] + H+ [cytoplasm] + Protoheme [cytoplasm] + phosphate [cytoplasm]. Heme transport via ABC system (EC 3.6.3.41), no gene assigned.
- ATP [cytoplasm] + H2O [cytoplasm] + hexanesulfonate [extracellular] → ADP [cytoplasm] + H+ [cytoplasm] + hexanesulfonate [cytoplasm] + phosphate [cytoplasm]. hexanesulfonate transport via ABC system, encoded by FC68_RS11360 and FC68_RS11335 and FC68_RS11355.
- ATP [cytoplasm] + H2O [cytoplasm] + Hg2+ [cytoplasm] → ADP [cytoplasm] + H+ [cytoplasm] + Hg2+ [extracellular] + phosphate [cytoplasm]. Mercury (Hg+2) ABC transporter, encoded by FC68_RS05115 or FC68_RS04205 or FC68_RS05540 or FC68_RS07850.
- Hypoxanthine [extracellular] ⇌ Hypoxanthine [cytoplasm]. Hypoxanthine Transport, encoded by FC68_RS05125.
- H+ [extracellular] + L-isoleucine [extracellular] ⇌ H+ [cytoplasm] + L-isoleucine [cytoplasm]. L-isoleucine reversible transport via proton symport, encoded by FC68_RS07190 or FC68_RS08050.
- ATP [cytoplasm] + H2O [cytoplasm] + Isethionic acid [extracellular] → ADP [cytoplasm] + H+ [cytoplasm] + Isethionic acid [cytoplasm] + phosphate [cytoplasm]. isethionate transport via ABC system, encoded by FC68_RS11335 and FC68_RS11355 and FC68_RS11360.
- Lactose [extracellular] + Phosphoenolpyruvate [cytoplasm] → Lactose 6-phosphate [cytoplasm] + Pyruvate [cytoplasm]. Lactose transport via PEP:Pyr PTS (EC 2.8.3.1), encoded by FC68_RS01050 or FC68_RS01030 or FC68_RS08395 or FC68_RS01055 or FC68_RS01035 or FC68_RS08385 or FC68_RS08395 or FC68_RS01030 or FC68_RS01050.
- L-cysteate(1-) [extracellular] + ATP [cytoplasm] + H2O [cytoplasm] → L-cysteate(1-) [cytoplasm] + ADP [cytoplasm] + H+ [cytoplasm] + phosphate [cytoplasm]. L-cysteate transport via ABC system, encoded by FC68_RS11355 and FC68_RS11335 and FC68_RS11360.
- H+ [extracellular] + L-leucine [extracellular] ⇌ H+ [cytoplasm] + L-leucine [cytoplasm]. L-leucine reversible transport via proton symport, encoded by FC68_RS08050 or FC68_RS07190.
- H+ [extracellular] + L-lysine [extracellular] ⇌ H+ [cytoplasm] + L-lysine [cytoplasm]. L-lysine reversible transport via proton symport, encoded by FC68_RS05170.
- H+ [extracellular] + L-lactate [extracellular] ⇌ H+ [cytoplasm] + L-lactate [cytoplasm]. L-Lactate Reversible Transport via Proton Symport, encoded by FC68_RS11175.
- ATP [cytoplasm] + H2O [cytoplasm] + Maltose [extracellular] → ADP [cytoplasm] + H+ [cytoplasm] + Maltose [cytoplasm] + phosphate [cytoplasm]. maltose transport via ABC system (EC 3.6.3.19), encoded by (unknown gene and FC68_RS02575 and FC68_RS02580) or FC68_RS02585.
- Maltose [extracellular] + Phosphoenolpyruvate [cytoplasm] → Maltose 6-phosphate [cytoplasm] + Pyruvate [cytoplasm]. maltose transport via PEP:Pyr PTS, encoded by (FC68_RS08930 or FC68_RS07615) and (FC68_RS07615 or FC68_RS08930) and FC68_RS10875 and unknown gene.
- ATP [cytoplasm] + H2O [cytoplasm] + D-Mannose [extracellular] → ADP [cytoplasm] + H+ [cytoplasm] + D-Mannose [cytoplasm] + phosphate [cytoplasm]. mannose transport via ABC transporter, no gene assigned.
- D-Mannose [extracellular] + Phosphoenolpyruvate [cytoplasm] → D-Mannose 6-phosphate [cytoplasm] + Pyruvate [cytoplasm]. D-mannose transport via PEP:Pyr PTS, encoded by FC68_RS09325 or FC68_RS07740 or FC68_RS07715 or FC68_RS08900 or FC68_RS01275 or FC68_RS09345 or ((FC68_RS07735 or FC68_RS01280 or FC68_RS08895 or FC68_RS07710) and unknown gene and (FC68_RS08885 or FC68_RS01285 or FC68_RS07700 or FC68_RS07725) and FC68_RS10875 and (FC68_RS03120 or FC68_RS07705 or FC68_RS07730 or FC68_RS08890 or FC68_RS01285)).
- H+ [extracellular] + Melibiose [extracellular] ⇌ H+ [cytoplasm] + Melibiose [cytoplasm]. Melibiose transport in via symport, reversible, encoded by FC68_RS09300.
- ATP [cytoplasm] + H2O [cytoplasm] + L-methionyl-L-alanine [extracellular] → ADP [cytoplasm] + H+ [cytoplasm] + L-methionyl-L-alanine [cytoplasm] + phosphate [cytoplasm]. L-methionyl-L-alanine transport via ABC system, encoded by FC68_RS09370 or FC68_RS09380 or FC68_RS09375 or FC68_RS09390.
- ATP [cytoplasm] + H2O [cytoplasm] + D-Methionine [extracellular] → ADP [cytoplasm] + H+ [cytoplasm] + D-Methionine [cytoplasm] + phosphate [cytoplasm]. D-methionine transport via ABC system, encoded by unknown gene and FC68_RS08190 and (FC68_RS02085 or FC68_RS08180 or FC68_RS08185 or FC68_RS08205).
- ATP [cytoplasm] + H2O [cytoplasm] + L-Methionine Sulfoxide [extracellular] → ADP [cytoplasm] + H+ [cytoplasm] + L-Methionine Sulfoxide [cytoplasm] + phosphate [cytoplasm]. L-methionine S-oxide transport via ABC system, encoded by unknown gene and (FC68_RS08185 or FC68_RS08205 or FC68_RS02085 or FC68_RS08180) and FC68_RS08190.
- ATP [cytoplasm] + H2O [cytoplasm] + L-methionine-R-sulfoxide [extracellular] → ADP [cytoplasm] + H+ [cytoplasm] + L-methionine-R-sulfoxide [cytoplasm] + phosphate [cytoplasm]. L-methionine R-oxide transport via ABC system, encoded by unknown gene and (FC68_RS08205 or FC68_RS08185 or FC68_RS02085 or FC68_RS08180) and FC68_RS08190.
- ATP [cytoplasm] + H2O [cytoplasm] + L-methionine [extracellular] → ADP [cytoplasm] + H+ [cytoplasm] + L-methionine [cytoplasm] + phosphate [cytoplasm]. L-methionine transport via ABC system, encoded by unknown gene and FC68_RS08190 and (FC68_RS02085 or FC68_RS08180 or FC68_RS08185 or FC68_RS08205).
- Menaquinone 7 [extracellular] → Menaquinone 7 [cytoplasm]. Menaquinone secretion (menaquinone 7), no gene assigned.
- D-Mannitol [extracellular] + Phosphoenolpyruvate [cytoplasm] → D-Mannitol 1-phosphate [cytoplasm] + Pyruvate [cytoplasm]. mannitol transport via PEP:Pyr PTS, encoded by unknown genes and FC68_RS10875 and unknown gene.
- ATP [cytoplasm] + H2O [cytoplasm] + Mn2+ [extracellular] → ADP [cytoplasm] + H+ [cytoplasm] + Mn2+ [cytoplasm] + phosphate [cytoplasm]. manganese transport via ABC system (EC 3.6.3.35), encoded by FC68_RS10435 and FC68_RS10440 and FC68_RS10430 and unknown gene.
- H+ [extracellular] + Mn2+ [extracellular] → H+ [cytoplasm] + Mn2+ [cytoplasm]. manganese transport in via proton symport, encoded by FC68_RS02925 or FC68_RS04990.
- ATP [cytoplasm] + H2O [cytoplasm] + 3-(n-Morpholino)Propanesulfonic Acid [extracellular] → ADP [cytoplasm] + H+ [cytoplasm] + 3-(n-Morpholino)Propanesulfonic Acid [cytoplasm] + phosphate [cytoplasm]. MOPS transport via ABC system, encoded by FC68_RS11360 and FC68_RS11335 and FC68_RS11355.
- ATP [cytoplasm] + H2O [cytoplasm] + methanesulfonate [extracellular] → ADP [cytoplasm] + H+ [cytoplasm] + methanesulfonate [cytoplasm] + phosphate [cytoplasm]. methanesulfonate transport via ABC system (periplasm), encoded by FC68_RS11355 and FC68_RS11335 and FC68_RS11360.
- H+ [cytoplasm] + Nicotinate [cytoplasm] ⇌ H+ [extracellular] + Nicotinate [extracellular]. Nicotinic acid transport by proton symport reversible, no gene assigned.
- H+ [extracellular] + Sodium [cytoplasm] ⇌ H+ [cytoplasm] + Sodium [extracellular]. Sodium Proton Antiporter (H:Na Is 1:1), encoded by FC68_RS09525 or FC68_RS07870 or (unknown gene and (FC68_RS09525 or FC68_RS07870)).
- Ammonium [extracellular] ⇌ Ammonium [cytoplasm]. Transport of Ammonium ion (EC 3.2.1.18), no gene assigned.
- NMN [extracellular] → NMN [cytoplasm]. NMN permease, encoded by FC68_RS05270.
- O2 [extracellular] → O2 [cytoplasm]. O2 transport in via diffusion, no gene assigned.
- H+ [extracellular] + octadecanoate (n-C18:0) [extracellular] → H+ [cytoplasm] + octadecanoate (n-C18:0) [cytoplasm]. Octadecanoate transport via proton symport, no gene assigned.
- ATP [cytoplasm] + H2O [cytoplasm] + Lead [cytoplasm] → ADP [cytoplasm] + H+ [cytoplasm] + Lead [extracellular] + phosphate [cytoplasm]. Lead (Pb+2) ABC transporter, encoded by FC68_RS04205 or FC68_RS05540 or FC68_RS07850 or FC68_RS05115.
- H+ [extracellular] + L-phenylalanine [extracellular] ⇌ H+ [cytoplasm] + L-phenylalanine [cytoplasm]. L-phenylalanine reversible transport via proton symport, no gene assigned.
- ATP [cytoplasm] + H2O [cytoplasm] + phosphate [extracellular] → ADP [cytoplasm] + H+ [cytoplasm] + 2 phosphate [cytoplasm]. phosphate transport via ABC system (EC 3.6.3.27), encoded by (FC68_RS05755 or FC68_RS00660 or FC68_RS01310) and (FC68_RS05765 or FC68_RS01320) and (FC68_RS01315 or FC68_RS05760) and (FC68_RS01325 or FC68_RS05775 or FC68_RS05770).
- H+ [extracellular] + phosphate [extracellular] ⇌ H+ [cytoplasm] + phosphate [cytoplasm]. Transport of Orthophosphate (EC 3.2.1.18), encoded by FC68_RS10830.
- ATP [cytoplasm] + H2O [cytoplasm] + (R)-Pantothenate [extracellular] → ADP [cytoplasm] + H+ [cytoplasm] + phosphate [cytoplasm] + (R)-Pantothenate [cytoplasm]. Pantothenate transport via ECF transporter, no gene assigned.
- H+ [cytoplasm] + Diphosphate [cytoplasm] → H+ [extracellular] + Diphosphate [extracellular]. Diphosphate export via proton symport, encoded by FC68_RS10830.
- L-proline [extracellular] ⇌ L-proline [cytoplasm]. Transport of Proline via Pat4, encoded by FC68_RS07275.
- ATP [cytoplasm] + H2O [cytoplasm] + L-proline [extracellular] → ADP [cytoplasm] + H+ [cytoplasm] + phosphate [cytoplasm] + L-proline [cytoplasm]. L-proline transport via ABC system, encoded by FC68_RS04100 or FC68_RS04095.
- H+ [extracellular] + L-proline [extracellular] → H+ [cytoplasm] + L-proline [cytoplasm]. L proline transport in via proton symport, encoded by FC68_RS07275.
- ATP [cytoplasm] + H2O [cytoplasm] + Putrescine [extracellular] → ADP [cytoplasm] + H+ [cytoplasm] + phosphate [cytoplasm] + Putrescine [cytoplasm]. Putrescine-ABC transport (EC 3.6.3.31), encoded by unknown genes and FC68_RS02780 and unknown genes.
- H+ [extracellular] + Riboflavin [extracellular] ⇌ H+ [cytoplasm] + Riboflavin [cytoplasm]. riboflavin transport in via proton symport reversible, encoded by FC68_RS00665.
- Phosphoenolpyruvate [cytoplasm] + Salicin [extracellular] → Pyruvate [cytoplasm] + Salicin 6-phosphate [cytoplasm]. salicin transport via PEP:Pyr PTS, encoded by (FC68_RS11370 or FC68_RS01420) and FC68_RS10875 and (FC68_RS11410 or FC68_RS11370 or FC68_RS01420) and (FC68_RS01420 or FC68_RS11370) and unknown gene.
- Phosphoenolpyruvate [cytoplasm] + D-glucitol [extracellular] → Pyruvate [cytoplasm] + D-Sorbitol 6-phosphate [cytoplasm]. D sorbitol transport via PEPPyr PTS, encoded by unknown genes and FC68_RS10875.
- H+ [extracellular] + L-serine [extracellular] ⇌ H+ [cytoplasm] + L-serine [cytoplasm]. L-serine reversible transport via proton symport, no gene assigned.
- ATP [cytoplasm] + H2O [cytoplasm] + Siroheme [extracellular] → ADP [cytoplasm] + H+ [cytoplasm] + phosphate [cytoplasm] + Siroheme [cytoplasm]. Siroheme transport via ABC system, no gene assigned.
- H+ [extracellular] + sulfate [extracellular] ⇌ H+ [cytoplasm] + sulfate [cytoplasm]. sulfate transport in via proton symport, no gene assigned.
- ATP [cytoplasm] + H2O [cytoplasm] + Spermidine [extracellular] → ADP [cytoplasm] + H+ [cytoplasm] + phosphate [cytoplasm] + Spermidine [cytoplasm]. spermidine transport via ABC system (EC 3.6.3.31), encoded by unknown genes and FC68_RS02780 and unknown genes.
- H+ [extracellular] + Succinate [extracellular] ⇌ H+ [cytoplasm] + Succinate [cytoplasm]. succinate transport via proton symport, no gene assigned.
- Phosphoenolpyruvate [cytoplasm] + Sucrose [extracellular] → Pyruvate [cytoplasm] + Sucrose 6-phosphate [cytoplasm]. sucrose transport via PEP:Pyr PTS (EC 2.7.1.69), encoded by unknown gene and (FC68_RS00415 or FC68_RS11715 or FC68_RS07095) and (FC68_RS11715 or FC68_RS07095 or FC68_RS00415) and FC68_RS10875.
- ATP [cytoplasm] + H2O [cytoplasm] + sulfoacetate [extracellular] → ADP [cytoplasm] + H+ [cytoplasm] + phosphate [cytoplasm] + sulfoacetate [cytoplasm]. sulfoacetate transport via ABC system, encoded by FC68_RS11360 and FC68_RS11335 and FC68_RS11355.
- ATP [cytoplasm] + H2O [cytoplasm] + Taurine [extracellular] → ADP [cytoplasm] + H+ [cytoplasm] + phosphate [cytoplasm] + Taurine [cytoplasm]. taurine transport via ABC system (EC 3.6.3.36), encoded by (FC68_RS11335 and FC68_RS11355 and FC68_RS11360) or FC68_RS00960 or FC68_RS00965.
- H+ [cytoplasm] + Thiamin [extracellular] ⇌ H+ [extracellular] + Thiamin [cytoplasm]. Thiamine Transport in via Proton Antiport, encoded by FC68_RS08970.
- Phosphoenolpyruvate [cytoplasm] + Trehalose [extracellular] → Pyruvate [cytoplasm] + alpha,alpha-Trehalose 6-phosphate [cytoplasm]. trehalose transport via PEP:Pyr PTS (EC 2.7.1.69), encoded by (FC68_RS04930 or FC68_RS07935) and FC68_RS10875 and (FC68_RS07935 or FC68_RS04930) and unknown gene.
- H+ [extracellular] + L-tryptophan [extracellular] ⇌ H+ [cytoplasm] + L-tryptophan [cytoplasm]. L-tryptophan reversible transport via proton symport, no gene assigned.
- H+ [extracellular] + tetradecanoate (n-C14:0) [extracellular] → H+ [cytoplasm] + tetradecanoate (n-C14:0) [cytoplasm]. Tetradecanoate transport via proton symport, no gene assigned.
- H+ [extracellular] + L-tyrosine [extracellular] ⇌ H+ [cytoplasm] + L-tyrosine [cytoplasm]. L-tyrosine reversible transport via proton symport, no gene assigned.
- H+ [extracellular] + uracil [extracellular] → H+ [cytoplasm] + uracil [cytoplasm]. uracil transport in via proton symport, encoded by FC68_RS08970 or FC68_RS02875.
- H+ [extracellular] + L-valine [extracellular] ⇌ H+ [cytoplasm] + L-valine [cytoplasm]. L-valine reversible transport via proton symport, encoded by FC68_RS08050 or FC68_RS07190.
- H+ [extracellular] + Xanthine [extracellular] ⇌ H+ [cytoplasm] + Xanthine [cytoplasm]. xanthine transport in via proton symport, encoded by FC68_RS01080 or FC68_RS02850.
- aldehydo-D-xylose [extracellular] ⇌ aldehydo-D-xylose [cytoplasm]. D-Xylose Reversible Transport, encoded by FC68_RS09360.
- L-glutamate [extracellular] + Sodium [extracellular] → L-glutamate [cytoplasm] + Sodium [cytoplasm]. Major Facilitator (Mfs) Tcdb:2.A.18.6.3, encoded by FC68_RS10950.
- L-arginine [extracellular] + Ornithine [cytoplasm] ⇌ L-arginine [cytoplasm] + Ornithine [extracellular]. Y+Lat2 Utilized Transport, encoded by FC68_RS01445 or FC68_RS11155 or FC68_RS10930 or FC68_RS04655.
- Chloride [extracellular] ⇌ Chloride [cytoplasm]. Major Facilitator(MFS) TCDB:2.A.1.14.6, encoded by FC68_RS06185.
- 7-Aminoclonazepam [extracellular] ⇌ 7-Aminoclonazepam [cytoplasm]. 7-Aminoclonazepam transport, reversible, hypothetical reaction, no gene assigned.
- 7-Amino Nitrozepam [extracellular] ⇌ 7-Amino Nitrozepam [cytoplasm]. 7-Amino Nitrozepam transport, reversible, hypothetical reaction, no gene assigned.
- Chloramphenicol [extracellular] ⇌ Chloramphenicol [cytoplasm]. Chloramphenicol transport, reversible, hypothetical reaction, no gene assigned.
- Clonazepam [extracellular] ⇌ Clonazepam [cytoplasm]. Clonazepam transport, reversible, hypothetical reaction, no gene assigned.
- Nitrosochloramphenicol [extracellular] ⇌ Nitrosochloramphenicol [cytoplasm]. Nitrosochloramphenicol transport, reversible, hypothetical reaction, no gene assigned.
- Nitrazepam, Benzalin, Neozepam [extracellular] ⇌ Nitrazepam, Benzalin, Neozepam [cytoplasm]. Nitrazepam transport, reversible, hypothetical reaction, no gene assigned.
- ATP [cytoplasm] + Cu2+ [extracellular] + H2O [cytoplasm] → ADP [cytoplasm] + Cu2+ [cytoplasm] + H+ [cytoplasm] + phosphate [cytoplasm]. Copper transport via ABC system (EC 3.6.3.4), encoded by FC68_RS07850 or FC68_RS04205 or FC68_RS05540 or FC68_RS05115.
- ATP [cytoplasm] + Cu2+ [cytoplasm] + H2O [cytoplasm] → ADP [cytoplasm] + Cu2+ [extracellular] + H+ [cytoplasm] + phosphate [cytoplasm]. Copper export via ATPase (EC 3.6.3, 3.6.3.4), encoded by FC68_RS05540 or FC68_RS04205 or FC68_RS07850 or FC68_RS05115.
- ATP [cytoplasm] + H2O [cytoplasm] + magnesium [extracellular] → ADP [cytoplasm] + H+ [cytoplasm] + magnesium [cytoplasm] + phosphate [cytoplasm]. magnesium transport via ABC system (EC 3.6.3.2), no gene assigned.
- magnesium [cytoplasm] ⇌ magnesium [extracellular]. magnesium transport in/out via permease (no H+), encoded by FC68_RS00225.
- ATP [cytoplasm] + H2O [cytoplasm] + D-ribose [cytoplasm] → ADP [cytoplasm] + H+ [cytoplasm] + phosphate [cytoplasm] + D-ribose [extracellular]. D-ribose transport out via ABC system, encoded by unknown genes and FC68_RS05395.
- ATP [cytoplasm] + H2O [cytoplasm] + D-ribose [extracellular] → ADP [cytoplasm] + H+ [cytoplasm] + phosphate [cytoplasm] + D-ribose [cytoplasm]. D-ribose transport via ABC system (EC 3.6.3.17), encoded by unknown gene and FC68_RS05395 and unknown genes.

Genes: FC68_RS08985, FC68_RS01295, FC68_RS10875, FC68_RS09370, FC68_RS09380, FC68_RS09375, FC68_RS09390, FC68_RS08970, FC68_RS01420, FC68_RS11370, FC68_RS11410, FC68_RS02580, FC68_RS02575, FC68_RS02585, FC68_RS06625, FC68_RS06630, FC68_RS11360, FC68_RS11355, FC68_RS11335, FC68_RS05115, FC68_RS04205, FC68_RS05540, FC68_RS07850, FC68_RS01245, FC68_RS11415, FC68_RS01070, FC68_RS00930, FC68_RS06910, FC68_RS11760, FC68_RS07765, FC68_RS11130, FC68_RS00935, FC68_RS11420, FC68_RS11135, FC68_RS00940, FC68_RS11730, FC68_RS00225, FC68_RS05395, FC68_RS08850, FC68_RS00785, FC68_RS07615, FC68_RS08930, FC68_RS08335, FC68_RS08325, FC68_RS10950, FC68_RS04100, FC68_RS04095, FC68_RS07400, FC68_RS07415, FC68_RS07410, FC68_RS07405, FC68_RS07435, FC68_RS07650, FC68_RS07995, FC68_RS05125, FC68_RS07190, FC68_RS08050, FC68_RS01050, FC68_RS01030, FC68_RS08395, FC68_RS01055, FC68_RS01035, FC68_RS08385, FC68_RS05170, FC68_RS11175, FC68_RS09325, FC68_RS07740, FC68_RS07715, FC68_RS08900, FC68_RS01275, FC68_RS09345, FC68_RS07735, FC68_RS01280, FC68_RS08895, FC68_RS07710, FC68_RS08885, FC68_RS01285, FC68_RS07700, FC68_RS07725, FC68_RS03120, FC68_RS07705, FC68_RS07730, FC68_RS08890, FC68_RS09300, FC68_RS08190, FC68_RS02085, FC68_RS08180, FC68_RS08185, FC68_RS08205, FC68_RS10435, FC68_RS10440, FC68_RS10430, FC68_RS02925, FC68_RS04990, FC68_RS09525, FC68_RS07870, FC68_RS05270, FC68_RS05755, FC68_RS00660, FC68_RS01310, FC68_RS05765, FC68_RS01320, FC68_RS01315, FC68_RS05760, FC68_RS01325, FC68_RS05775, FC68_RS05770, FC68_RS10830, FC68_RS07275, FC68_RS02780, FC68_RS00665, FC68_RS00415, FC68_RS11715, FC68_RS07095, FC68_RS00960, FC68_RS00965, FC68_RS04930, FC68_RS07935, FC68_RS02875, FC68_RS01080, FC68_RS02850, FC68_RS09360, FC68_RS11965, FC68_RS11980, FC68_RS11840, FC68_RS11435, FC68_RS11970, FC68_RS01445, FC68_RS11155, FC68_RS10930, FC68_RS04655, FC68_RS06185

Subsystem: Transport, extracellular